Exchange and demand reactions in Leptonema illini DSM 21528
Subsystem of EMBL GEMs Leptonema illini DSM 21528, a genome-scale metabolic model of Leptonema illini DSM 21528. It holds 129 reactions.

Boundary reactions, extracellular space, both ways: D-Glucose; H2O; H+; 2-Phosphoglycolate; L-Leucine; 3-Methylbutanoic acid; 4-Hydroxy-benzyl alcohol; L-Alanine; Chloride; L-Arabinose; 4-Aminobutanoate; Acetoacetate; Acetaldehyde; Acetate; Phosphate; Adenosine; Ammonium; D-Alanine; Glycine; L-Arginine; N-Acetyl-D-glucosamine(anhydrous)N-Acetylmuramic acid; D Arabinose; Fe3+; L-Lysine; Ornithine; Arsenite; Arsenate; Potassium; L-Proline; Methanol; Butyrate (n-C4:0); Benzoate; Calcium; Choline sulfate; Citrate; Magnesium; Mn2+; Co2+; Zinc; Formate; Cold adapted KDO(2)-lipid (A); Oxalate; CO2; P-Cresol; Cytosine; Cu2+; O2; L-Glutamate; Cytidine; Deoxyadenosine; Decanoate (n-C10:0); Deoxycytidine; Dodecanoate (n-C12:0); D-Serine; DTMP; Deoxyuridine; D-Galacturonate; Hexadecanoate (n-C16:0); Hexadecenoate (n-C16:1); Octadecanoate (n-C18:0); Octadecenoate (n-C18:1); Tetradecanoate (n-C14:0); Ethanolamine; Ethanol; H2; Fe2+; Enterochelin; Fe-enterobactin; D-Fructose; Sn-Glycero-3-phosphoethanolamine; Galactitol; Reduced glutathione; D-Glucuronate; Glycerol 3-phosphate; D-Glyceraldehyde; Glycine betaine; Glycerol; 4-Amino-4-deoxy-L-arabinose modified core oligosaccharide lipid A (G. metallireducens, variant 1); 4-Amino-4-deoxy-L-arabinose modified core oligosaccharide lipid A (G. metallireducens, variant 2); Oxidized glutathione; Hydrogen peroxide; Guanine; Hydrogen sulfide; 4-Hydroxyphenylacetate; Hypoxanthine; Hexanoate (n-C6:0); Taurine; L-Isoleucine; Myo-Inositol; KDO(2)-lipid IV(A); KDO(2)-lipid (A); Maltoheptaose; Melibiose; Molybdate; NMN; Nitrite; N Ribosylnicotinamide C11H15N2O5; Nitrate; Nitric oxide; Uridine; Undecaprenyl diphosphate galactose-rhamnose-mannose-abequose-acetyl; Octanoate (n-C8:0); Phthiocerol dimycocerosate A (Mtb); Propionate (n-C3:0); Putrescine; Pyridoxine; Pyruvate; Sulfate; L-Valine; Ribitol; Spermidine; Urea; D-Sorbitol; Sulfite; Sulfur; D-tartrate; Thymidine; Trimethylamine; Trimethylamine N-oxide; Thiosulfate; Tetradecenoate (n-C14:1); Xanthine; D-Xylose.

Boundary reactions, cytosol, leaves the system: 4-Hydroxy-benzyl alcohol; 5'-deoxyribose; Heme O; Lipoate (protein bound); Molybdate; Siroheme.